Organism: Beta vulgaris subsp. vulgaris
Source: MapMan bin assignment (MapMan store resource 534)

Genes assigned to this bin (3):
- bv7_156900_qcjq
- bv7_163250_hgpm
- bv8_189730_pswy

MapMan bin: Vesicle trafficking > anterograde trafficking > vacuolar protein sorting > lytic vacuole sorting receptor (VSR)
Identifier: 22.1.4.1
Parent bin: Vesicle trafficking > anterograde trafficking > vacuolar protein sorting
